Organism: Thermaerobacter subterraneus DSM 13965. Proteins placed by automatic annotation (unreviewed entries).

Sub-pathway: L-methionine from S-methyl-5-thio-alpha-D-ribose 1-phosphate
Step 1 of 6: S-methyl-5-thioribose-1-phosphate isomerase (EC 5.3.1.23). Genes: mtnA (ThesuDRAFT_00760, K6Q237)
  5-(methylsulfanyl)-alpha-D-ribose 1-phosphate = 5-(methylsulfanyl)-D-ribulose 1-phosphate [RHEA:19989]

Pathway: L-methionine biosynthesis via salvage pathway (amino-acid biosynthesis) in Thermaerobacter subterraneus DSM 13965.
